One subsystem of EMBL GEMs Desulfotomaculum hydrothermale Lam5 DSM 18033, a genome-scale metabolic model of Desulfotomaculum hydrothermale Lam5 DSM 18033: 24 reactions and 23 genes.
The model file names no subsystems; reactions are grouped by the subsystem or pathway that their identifiers have in BiGG, VMH, KEGG or MetaCyc, so a group may be only a fragment of its pathway.

reaction | equation | compartment | EC | gene rule | PMID
4-aminobutyrate transaminase | 4-Aminobutanoate + 2-Oxoglutarate => L-Glutamate + Succinic semialdehyde | cytosol | 2.6.1.19 | WP_008410267.1 | -
N-acetylglutamate synthase | Acetyl-CoA + L-Glutamate => N-Acetyl-L-glutamate + CoA + H+ | cytosol | 2.3.1.1 | WP_008410915.1 or WP_048817933.1 | -
Acetylglutamate kinase | N-Acetyl-L-glutamate + ATP => N-Acetyl-L-glutamyl 5-phosphate + ADP | cytosol | 2.7.2.8 | WP_008410916.1 | -
N-acetyl-g-glutamyl-phosphate reductase | N-Acetyl-L-glutamate 5-semialdehyde + NADP+ + Phosphate <=> N-Acetyl-L-glutamyl 5-phosphate + H+ + NADPH | cytosol | 1.2.1.38 | WP_008410913.1 | -
Acetylornithine transaminase | N2-Acetyl-L-ornithine + 2-Oxoglutarate <=> N-Acetyl-L-glutamate 5-semialdehyde + L-Glutamate | cytosol | 2.6.1.11 | WP_008410918.1 | -
Glutamate 5-kinase | ATP + L-Glutamate => ADP + L-Glutamate 5-phosphate | cytosol | 2.7.2.11 | WP_008412788.1 | -
Glutamate-5-semialdehyde dehydrogenase | L-Glutamate 5-phosphate + H+ + NADPH => L-Glutamate 5-semialdehyde + NADP+ + Phosphate | cytosol | 1.2.1.41 | WP_048818090.1 | -
L-glutamate 5-semialdehyde dehydratase (spontaneous) | L-Glutamate 5-semialdehyde => 1-Pyrroline-5-carboxylate + H+ + H2O | cytosol | - | none (spontaneous) | -
1-pyrroline-5-carboxylate dehydrogenase | 1-Pyrroline-5-carboxylate + 2 H2O + NAD+ => L-Glutamate + H+ + NADH | cytosol | 1.5.1.12 | WP_008413119.1 | -
Pyrroline-5-carboxylate reductase | 1-Pyrroline-5-carboxylate + 2 H+ + NADPH => NADP+ + L-Proline | cytosol | 1.5.1.2 | WP_008412783.1 | -
Adenosylmethionine decarboxylase | S-Adenosyl-L-methionine + H+ => S-Adenosylmethioninamine + CO2 | cytosol | 4.1.1.50 | WP_008409617.1 | -
Spermidine synthase | S-Adenosylmethioninamine + Putrescine => 5-Methylthioadenosine + H+ + Spermidine | cytosol | 2.5.1.16 | WP_008411555.1 | -
5  methylthioadenosine phosphorylase | 5-Methylthioadenosine + Phosphate => Adenine + 5-Methylthio-5-deoxy-D-ribose 1-phosphate | cytosol | 2.4.2.28 | WP_008411948.1 | -
5-methylthioribose-1-phosphate isomerase | 5-Methylthio-5-deoxy-D-ribose 1-phosphate <=> 5-Methylthio-5-deoxy-D-ribulose 1-phosphate | cytosol | 5.3.1.23 | WP_048818007.1 | -
5-Methylthio-5-deoxy-D-ribulose 1-phosphate dehydratase | 5-Methylthio-5-deoxy-D-ribulose 1-phosphate => H2O + 2,3-diketo-5-methylthio-1-phosphopentane | cytosol | 4.2.1.109 | - | -
2 3 diketo 5 methylthio 1 phosphopentane degradation reaction | 3 H2O + 2,3-diketo-5-methylthio-1-phosphopentane => Formate + 6 H+ + Phosphate + 2-keto-4-methylthiobutyrate | cytosol | - | - | -
Argininosuccinate synthase | L-Aspartate + ATP + L-Citrulline => AMP + N(omega)-(L-Arginino)succinate + H+ + Diphosphate | cytosol | 6.3.4.5 | WP_008410924.1 | -
Argininosuccinate lyase | N(omega)-(L-Arginino)succinate <=> L-Arginine + Fumarate | cytosol | 4.3.2.1 | WP_008410926.1 | -
Arginine decarboxylase | L-Arginine + H+ => Agmatine + CO2 | cytosol | 4.1.1.19 | WP_008411552.1 or WP_008412047.1 | -
Agmatinase | Agmatine + H2O => Putrescine + Urea | cytosol | 3.5.3.11 | WP_008411558.1 | -
Putrescine Transaminase | 2-Oxoglutarate + Putrescine => 4-Aminobutanal + L-Glutamate | cytosol | 2.6.1.82 | WP_008410265.1 | -
Carbamoyl-phosphate synthase (glutamine-hydrolysing) | 2 ATP + L-Glutamine + H2O + Bicarbonate => 2 ADP + Carbamoyl phosphate + L-Glutamate + 2 H+ + Phosphate | cytosol | 6.3.5.5 | WP_008410003.1 and WP_008410006.1 | -
Ornithine Decarboxylase | H+ + Ornithine => CO2 + Putrescine | cytosol | 4.1.1.17 | WP_008412047.1 or WP_048817788.1 | -
Ornithine transaminase | 2-Oxoglutarate + Ornithine => L-Glutamate + L-Glutamate 5-semialdehyde | cytosol | 2.6.1.13 | WP_008410265.1 | -

Genes: WP_008410267.1, WP_008410916.1, WP_008410915.1, WP_048817933.1, WP_008410918.1, WP_008409617.1, WP_008411558.1, WP_008410913.1, WP_008411552.1, WP_008412047.1, WP_008410926.1, WP_008410924.1, WP_008410003.1, WP_008410006.1, WP_048818090.1, WP_008412788.1, WP_008411948.1, WP_048818007.1, WP_048817788.1, WP_008410265.1, WP_008413119.1, WP_008412783.1, WP_008411555.1

Subsystem: Arginine and proline metabolism